Tryptophan metabolism - Helianthus annuus (common sunflower)
KEGG pathway han00380
Organism: Helianthus annuus (common sunflower) (Eukaryotes > Plants > Eudicots > Daisy family)
Derived from the reference map by orthology, which does not show that the pathway is active here.
Class: Metabolism > Amino acid metabolism

## Melatonin biosynthesis, plants, tryptophan => serotonin => melatonin (module M00936, complete in this genome)
1) L-Tryptophan => Tryptamine. L-Tryptophan <=> Tryptamine + CO2 (R00685, EC 4.1.1.105, 4.1.1.28). Catalysed by aromatic-L-amino-acid/L-tryptophan decarboxylase: 110877880, 110883291, 110898120.
2) Tryptamine => Serotonin. Tryptamine + [Reduced NADPH---hemoprotein reductase] + Oxygen <=> Serotonin + [Oxidized NADPH---hemoprotein reductase] + H2O (R12659, EC 1.14.14.186). Catalysed by tryptamine 5-hydroxylase: 110877873.
3) Serotonin => N-Acetylserotonin. Acetyl-CoA + Serotonin <=> CoA + N-Acetylserotonin (R02911, EC 2.3.1.87). Catalysed by aralkylamine N-acetyltransferase: 110910062, 110941941.
4) N-Acetylserotonin => Melatonin. S-Adenosyl-L-methionine + N-Acetylserotonin <=> S-Adenosyl-L-homocysteine + Melatonin (R03130, EC 2.1.1.4). Catalysed by caffeic acid 3-O-methyltransferase / acetylserotonin O-methyltransferase / flavone 3'-O-methyltransferase: 110872993, 110872994, 110872995, 110872997, 110880491, 110880664, 110883877, 110883878, 110883913, 110883919, 110883923, 110883924, 110910235, 110910237, 110918544, 110935947, 110935949, 110937336, 110939393, 110941106, 110941120; acetylserotonin O-methyltransferase, plant: 110919407, 110920883, 110922996, 110937253.

## Further reactions
5-Hydroxy-L-tryptophan => Serotonin. 5-Hydroxy-L-tryptophan <=> Serotonin + CO2 (R02701, EC 4.1.1.28). Catalysed by aromatic-L-amino-acid/L-tryptophan decarboxylase: 110877880, 110883291, 110898120.
3-Hydroxyanthranilate => Cinnavalininate. 2 3-Hydroxyanthranilate + 4 Oxygen <=> Cinnavalininate + 2 Superoxide + 2 Hydrogen peroxide + 2 H+ (R02670, EC 1.11.1.6). Catalysed by catalase: 110872272, 110872274, 110894649, 110894757, 110894758, 110907947.
Indole-3-acetate => 2-Oxoindole-3-acetate. Indole-3-acetate + 2-Oxoglutarate + Oxygen <=> 2-Oxoindole-3-acetate + Succinate + CO2 (R12501, EC 1.14.11.-). Catalysed by 2-oxoglutarate-dependent dioxygenase: 110886758, 110909191, 110909192, 110909193, 110915116.
Indole-3-acetaldehyde => Indole-3-acetate. Indole-3-acetaldehyde + NAD+ + H2O <=> Indole-3-acetate + NADH + H+ (R02678, EC 1.2.1.3). Catalysed by aldehyde dehydrogenase (NAD+): 110868356, 110868532, 110879822, 110879823, 110889475, 110904044, 110904045, 110907491, 110916468, 110927106, 110941206; aldehyde dehydrogenase family 7 member A1: 110886479.
Indolepyruvate => Indole-3-acetate. Indolepyruvate + NADPH + H+ + Oxygen <=> Indole-3-acetate + NADP+ + H2O + CO2 (R10181, EC 1.14.13.168). Catalysed by indole-3-pyruvate monooxygenase: 110871285, 110875683, 110881184, 110883336, 110883772, 110884165, 110884166, 110884177, 110884178, 110891428, 110893802, 110899053, 110901206, 110904100, 110908460, 110910183, 110910441, 110923181, 110927356, 110931707, 110931732, 110931738, 110931755, 110931772, 110931780, 110931793, 110931798, 110933926, 110936553, 110936554, 110937761, 110938483, 110939046, 110939974, 110940713, 110943469, 110943470.
Indolepyruvate => L-Tryptophan. L-Methionine + Indolepyruvate <=> 4-Methylthio-2-oxobutanoic acid + L-Tryptophan (R12055, EC 2.6.1.-). Catalysed by aromatic aminotransferase: 110916572, 110940487.
(Indol-3-yl)acetamide => Indole-3-acetate. (Indol-3-yl)acetamide + H2O <=> Indole-3-acetate + Ammonia (R03096, EC 3.5.1.4). Catalysed by amidase: 110903720, 110910965.
L-Tryptophan => Indolepyruvate. L-Tryptophan + Pyruvate <=> Indolepyruvate + L-Alanine (R10180, EC 2.6.1.99). Catalysed by L-tryptophan---pyruvate aminotransferase: 110868545, 110891139, 110915440, 110925437.
2-Oxoadipate => Glutaryl-CoA. 2-Oxoadipate + CoA + NAD+ <=> Glutaryl-CoA + CO2 + NADH + H+ (R01933, EC 1.2.1.-). Catalysed by dihydrolipoyl dehydrogenase: 110878054, 110885468, 110891536, 110897535, 110917185, 110941156; 2-oxoglutarate dehydrogenase E2 component (dihydrolipoamide succinyltransferase): 110899022, 110917848, 110929679.
Crotonoyl-CoA => (S)-3-Hydroxybutanoyl-CoA. (S)-3-Hydroxybutanoyl-CoA <=> Crotonoyl-CoA + H2O (R03026, EC 4.2.1.17). Catalysed by enoyl-CoA hydratase: 110891501.
Acetoacetyl-CoA => Acetyl-CoA. 2 Acetyl-CoA <=> CoA + Acetoacetyl-CoA (R00238, EC 2.3.1.9). Catalysed by acetyl-CoA C-acetyltransferase: 110889708, 110910737.
5-Hydroxykynurenine => 5-Hydroxykynurenamine. 5-Hydroxykynurenamine + CO2 <=> 5-Hydroxykynurenine (R04909, EC 4.1.1.28). Catalysed by aromatic-L-amino-acid/L-tryptophan decarboxylase: 110877880, 110883291, 110898120.
5-Hydroxyindoleacetaldehyde => 5-Hydroxyindoleacetate. 5-Hydroxyindoleacetaldehyde + NAD+ + H2O <=> 5-Hydroxyindoleacetate + H+ + NADH (R04903, EC 1.2.1.3). Catalysed by aldehyde dehydrogenase (NAD+): 110868356, 110868532, 110879822, 110879823, 110889475, 110904044, 110904045, 110907491, 110916468, 110927106, 110941206; aldehyde dehydrogenase family 7 member A1: 110886479.

## Modules complete in this genome
Melatonin biosynthesis, plants, tryptophan => serotonin => melatonin (M00936)
